MapMan bin: Protein homeostasis > ubiquitin-proteasome system > N-degron pathways > Pro/N-degron pathway > GID ubiquitination complex > N-recognin component GID4/GID10
Species: Davidia involucrata
Database: MapMan bin assignment (PLAZA 5.0)
Identifier: 19.2.1.3.1.4
Parent bin: Protein homeostasis > ubiquitin-proteasome system > N-degron pathways > Pro/N-degron pathway > GID ubiquitination complex

Genes assigned to this bin (2):
- Dinv35573
- Dinv37147
